# RNA polymerase - Klebsiella quasipneumoniae
KEGG pathway kqu03020
Organism: Klebsiella quasipneumoniae (Prokaryotes > Bacteria > Enterobacteria > Klebsiella)
Derived from the reference map by orthology, which does not show that the pathway is active here.
Class: Genetic Information Processing > Transcription

Genes
  AVR78_05680: DNA-directed RNA polymerase subunit beta [K03043; EC 2.7.7.6]
  AVR78_05685: DNA-directed RNA polymerase subunit beta' [K03046; EC 2.7.7.6]
  AVR78_02315: DNA-directed RNA polymerase subunit alpha [K03040; EC 2.7.7.6]
  AVR78_03865: DNA-directed RNA polymerase subunit omega [K03060; EC 2.7.7.6]
